Nitrate reduction (assimilation) in Klebsiella pneumoniae subsp. pneumoniae MGH 78578

Class: Nitrogen metabolism. Proteins placed by automatic annotation (unreviewed entries).

Other members. Genes: KPN_02220 (A6TAM5), nirB (KPN_03752, A6TF05)
